# Folate biosynthesis - Xanthomonas hawaiiensis
KEGG pathway xha00790
Organism: Xanthomonas hawaiiensis (Prokaryotes > Bacteria > other Gammaproteobacteria > Xanthomonas)
Derived from the reference map by orthology, which does not show that the pathway is active here.
Only part of this genome's gene assignments is listed here.
Class: Metabolism > Metabolism of cofactors and vitamins

PreQ1 biosynthesis, GTP => 7-Aminomethyl-7-deazaguanine (module M00988, complete in this genome):
Step 1: GTP => Formamidopyrimidine nucleoside triphosphate. GTP + H2O <=> Formamidopyrimidine nucleoside triphosphate (R00428, EC 3.5.4.16). Catalysed by GTP cyclohydrolase IA: folE (PG878_00715); GTP cyclohydrolase IB: folE2 (PG878_11850).
Step 2: Formamidopyrimidine nucleoside triphosphate => 2,5-Diaminopyrimidine nucleoside triphosphate. Formamidopyrimidine nucleoside triphosphate + H2O <=> 2,5-Diaminopyrimidine nucleoside triphosphate + Formate (R05046, EC 3.5.4.16). Catalysed by GTP cyclohydrolase IA: folE; GTP cyclohydrolase IB: folE2.
Step 3: 2,5-Diaminopyrimidine nucleoside triphosphate <=> 2,5-Diamino-6-(5'-triphosphoryl-3',4'-trihydroxy-2'-oxopentyl)-amino-4-oxopyrimidine (R05048, EC 3.5.4.16). Catalysed by GTP cyclohydrolase IA: folE; GTP cyclohydrolase IB: folE2.
Step 4: 2,5-Diamino-6-(5'-triphosphoryl-3',4'-trihydroxy-2'-oxopentyl)-amino-4-oxopyrimidine => 7,8-Dihydroneopterin 3'-triphosphate. 7,8-Dihydroneopterin 3'-triphosphate + H2O <=> 2,5-Diamino-6-(5'-triphosphoryl-3',4'-trihydroxy-2'-oxopentyl)-amino-4-oxopyrimidine (R04639, EC 3.5.4.16). Catalysed by GTP cyclohydrolase IA: folE; GTP cyclohydrolase IB: folE2.
Step 5: 7,8-Dihydroneopterin 3'-triphosphate => 6-Carboxy-5,6,7,8-tetrahydropterin. 7,8-Dihydroneopterin 3'-triphosphate + H2O <=> 6-Carboxy-5,6,7,8-tetrahydropterin + Acetaldehyde + Triphosphate (R09959, EC 4.1.2.50). Catalysed by 6-pyruvoyltetrahydropterin/6-carboxytetrahydropterin synthase: queD (PG878_17990).
Step 6: 6-Carboxy-5,6,7,8-tetrahydropterin => 7-Carboxy-7-carbaguanine. 6-Carboxy-5,6,7,8-tetrahydropterin <=> 7-Carboxy-7-carbaguanine + Ammonia (R10002, EC 4.3.99.3). Catalysed by 7-carboxy-7-deazaguanine synthase: queE (PG878_06280).
Step 7: 7-Carboxy-7-carbaguanine => 7-Cyano-7-carbaguanine. 2 ATP + Ammonia + 7-Carboxy-7-carbaguanine <=> 2 AMP + 2 Diphosphate + 7-Cyano-7-carbaguanine (R09978, EC 6.3.4.20). Catalysed by 7-cyano-7-deazaguanine synthase: queC (PG878_06285).
Step 8: 7-Cyano-7-carbaguanine => 7-Aminomethyl-7-carbaguanine. 7-Aminomethyl-7-carbaguanine + 2 NADP+ <=> 7-Cyano-7-carbaguanine + 2 NADPH + 2 H+ (R07605, EC 1.7.1.13). Catalysed by 7-cyano-7-deazaguanine reductase: queF (PG878_03265).

Tetrahydrofolate biosynthesis, GTP => THF (module M00126, partly present):
Step 1: GTP => Formamidopyrimidine nucleoside triphosphate. Reaction R00428 (folE, folE2), as in step 1 of module M00988.
Step 2: Formamidopyrimidine nucleoside triphosphate => 2,5-Diaminopyrimidine nucleoside triphosphate. Reaction R05046 (folE, folE2), as in step 2 of module M00988.
Step 3: 2,5-Diaminopyrimidine nucleoside triphosphate => 2,5-Diamino-6-(5'-triphosphoryl-3',4'-trihydroxy-2'-oxopentyl)-amino-4-oxopyrimidine. Reaction R05048 (folE, folE2), as in step 3 of module M00988.
Step 4: 2,5-Diamino-6-(5'-triphosphoryl-3',4'-trihydroxy-2'-oxopentyl)-amino-4-oxopyrimidine => 7,8-Dihydroneopterin 3'-triphosphate. Reaction R04639 (folE, folE2), as in step 4 of module M00988.
Step 5: 7,8-Dihydroneopterin 3'-triphosphate => Dihydroneopterin phosphate. Reaction R04638.
Step 6: Dihydroneopterin phosphate => 7,8-Dihydroneopterin. Reaction R04621.
- Alternative to steps 5-6: 7,8-Dihydroneopterin 3'-triphosphate => 7,8-Dihydroneopterin. 7,8-Dihydroneopterin 3'-triphosphate + 3 H2O <=> 7,8-Dihydroneopterin + 3 Orthophosphate (R04620, EC 3.1.3.1). Catalysed by alkaline phosphatase D: PG878_20255.
Step 7: 7,8-Dihydroneopterin => 6-(Hydroxymethyl)-7,8-dihydropterin. 7,8-Dihydroneopterin <=> Glycolaldehyde + 6-(Hydroxymethyl)-7,8-dihydropterin (R03504, EC 4.1.2.25). Catalysed by 7,8-dihydroneopterin aldolase/epimerase/oxygenase: folB (PG878_02625).
Step 8: 6-(Hydroxymethyl)-7,8-dihydropterin => 6-Hydroxymethyl-7,8-dihydropterin diphosphate. ATP + 6-(Hydroxymethyl)-7,8-dihydropterin <=> AMP + 6-Hydroxymethyl-7,8-dihydropterin diphosphate (R03503, EC 2.7.6.3). Catalysed by 2-amino-4-hydroxy-6-hydroxymethyldihydropteridine diphosphokinase: folK (PG878_11835), folK (PG878_16470).
Step 9: From the product of step 7: 6-(Hydroxymethyl)-7,8-dihydropterin => Dihydropteroate. 6-(Hydroxymethyl)-7,8-dihydropterin + 4-Aminobenzoate <=> Dihydropteroate + H2O (R03066, EC 2.5.1.15). Catalysed by dihydropteroate synthase: folP (PG878_12080).
Step 10: From the product of step 8: 6-Hydroxymethyl-7,8-dihydropterin diphosphate => Dihydropteroate. 6-Hydroxymethyl-7,8-dihydropterin diphosphate + 4-Aminobenzoate <=> Diphosphate + Dihydropteroate (R03067, EC 2.5.1.15). Catalysed by dihydropteroate synthase: folP.
Step 11: Dihydropteroate => Dihydrofolate. ATP + Dihydropteroate + L-Glutamate <=> ADP + Orthophosphate + Dihydrofolate (R02237, EC 6.3.2.12, 6.3.2.17). Catalysed by dihydrofolate synthase / folylpolyglutamate synthase: folC (PG878_04600).
Step 12: Dihydrofolate <=> Tetrahydrofolate. Reaction R00936 or R00939.

Molybdenum cofactor biosynthesis, GTP => molybdenum cofactor (module M00880, partly present):
Step 1: GTP => (8S)-3',8-Cyclo-7,8-dihydroguanosine 5'-triphosphate. GTP + S-Adenosyl-L-methionine + Reduced acceptor <=> (8S)-3',8-Cyclo-7,8-dihydroguanosine 5'-triphosphate + 5'-Deoxyadenosine + L-Methionine + Acceptor (R09394, EC 4.1.99.22). Catalysed by GTP 3',8-cyclase: moaA (PG878_04835).
Step 2: (8S)-3',8-Cyclo-7,8-dihydroguanosine 5'-triphosphate => Precursor Z. (8S)-3',8-Cyclo-7,8-dihydroguanosine 5'-triphosphate + H2O <=> Precursor Z + Diphosphate (R11372, EC 4.6.1.17). Catalysed by cyclic pyranopterin monophosphate synthase: moaC (PG878_04845).
Step 3: Precursor Z => Molybdopterin. Precursor Z + 2 Thiocarboxy-[sulfur-carrier protein] <=> Molybdopterin + 2 Sulfur-carrier protein (R09395, EC 2.8.1.12). Catalysed by molybdopterin synthase catalytic subunit: PG878_04855.
Step 4: Molybdopterin => Adenylated molybdopterin. ATP + Molybdopterin <=> Diphosphate + Adenylated molybdopterin (R09726, EC 2.7.7.75). Catalysed by molybdopterin adenylyltransferase: moaB (PG878_04085).
Step 5: Adenylated molybdopterin => Molybdoenzyme molybdenum cofactor. Reaction R09735.

Further reactions:
- GTP => 2,5-Diamino-6-(5-phospho-D-ribosylamino)pyrimidin-4(3H)-one. GTP + 4 H2O <=> Formate + 2,5-Diamino-6-(5-phospho-D-ribosylamino)pyrimidin-4(3H)-one + 2 Orthophosphate (R00425, EC 3.5.4.25). Catalysed by GTP cyclohydrolase II: ribA (PG878_03475); 3,4-dihydroxy 2-butanone 4-phosphate synthase / GTP cyclohydrolase II: ribB (PG878_17475).
- 7,8-Dihydroneopterin 3'-triphosphate => 6-Pyruvoyltetrahydropterin. 7,8-Dihydroneopterin 3'-triphosphate <=> 6-Pyruvoyltetrahydropterin + Triphosphate (R04286, EC 4.2.3.12). Catalysed by 6-pyruvoyltetrahydropterin/6-carboxytetrahydropterin synthase: queD.
- 7,8-Dihydroneopterin => 7,8-Dihydroxanthopterin. 7,8-Dihydroneopterin + Oxygen <=> 7,8-Dihydroxanthopterin + Formate + Glycolaldehyde (R11037, EC 1.13.11.81). Catalysed by 7,8-dihydroneopterin aldolase/epimerase/oxygenase: folB.
- 7,8-Dihydroneopterin <=> 7,8-Dihydromonapterin (R11073, EC 5.1.99.8). Catalysed by 7,8-dihydroneopterin aldolase/epimerase/oxygenase: folB.
- Tetrahydrofolate <=> THF-L-glutamate. ATP + Tetrahydrofolate + L-Glutamate <=> ADP + Orthophosphate + THF-L-glutamate (R00942, EC 6.3.2.17). Catalysed by dihydrofolate synthase / folylpolyglutamate synthase: folC.
- Tetrahydrobiopterin => 4a-Hydroxytetrahydrobiopterin. L-Phenylalanine + Tetrahydrobiopterin + Oxygen <=> L-Tyrosine + 4a-Hydroxytetrahydrobiopterin (R07211, EC 1.14.16.1). Catalysed by phenylalanine-4-hydroxylase: phhA (PG878_00445).
- Chorismate => 4-Amino-4-deoxychorismate. Chorismate + L-Glutamine <=> 4-Amino-4-deoxychorismate + L-Glutamate (R01716, EC 2.6.1.85). Catalysed by para-aminobenzoate synthetase: pabB (PG878_10335).
- THF-polyglutamate <=> THF-polyglutamate. ATP + THF-polyglutamate(n) + L-Glutamate <=> ADP + Orthophosphate + THF-polyglutamate(n+1) (R04241, EC 6.3.2.17). Catalysed by dihydrofolate synthase / folylpolyglutamate synthase: folC.

Modules complete in this genome:
- PreQ1 biosynthesis, GTP => 7-Aminomethyl-7-deazaguanine (M00988)
